UDP-alpha-D-glucuronate biosynthesis in Pseudoduganella guangdongensis

Class: Nucleotide-sugar biosynthesis. Proteins placed by automatic annotation (unreviewed entries).

Sub-pathway: UDP-alpha-D-glucuronate from UDP-alpha-D-glucose
Step 1 of 1: UDP-glucose 6-dehydrogenase (EC 1.1.1.22). Genes: GTP41_23345 (A0A6N9HNS0)
  UDP-alpha-D-glucose + 2 NAD(+) + H2O = UDP-alpha-D-glucuronate + 2 NADH + 3 H(+) [RHEA:23596]
